Cysteine biosynthesis in Thermovibrio ammonificans HB-1

Genome GCF_000185805.1 (Aquificota); 4 of 8 orthologous groups present.

- MET3, Sulfate adenylyltransferase small subunit (COG2046; EC 2.7.7.4): THEAM_RS03380 (WP_013537421.1, 384 aa)
  sulfate + ATP + H(+) = adenosine 5'-phosphosulfate + diphosphate
- CysC, Adenylylsulfate kinase (COG0529; EC 2.7.1.25): THEAM_RS03375 (WP_013537420.1, 202 aa)
  adenosine 5'-phosphosulfate + ATP = 3'-phosphoadenylyl sulfate + ADP + H(+)
- CysE, Serine acetyltransferase (COG1045; EC 2.3.1.30): THEAM_RS02355 (WP_013537215.1, 216 aa), THEAM_RS09425 (WP_198005521.1, 89 aa)
  L-serine + acetyl-CoA = O-acetyl-L-serine + CoA
- CysK, Cysteine synthase (COG0031; EC 2.5.1.47): THEAM_RS02225 (WP_013537189.1, 303 aa)
  O-acetyl-L-serine + hydrogen sulfide = L-cysteine + acetate
Not found in this genome: CysN (COG2895), CysH (COG0175), CysJ (COG0369), CysI (COG0155)
